OGLUM04G28860 targets (part 7 of 7)
Oryza glumaepatula, PlantRegMap

Method: promoter scan with the factor's binding motif, no further support

Genes with the motif in their promoter, continued:
OGLUM10G13930, OGLUM10G13950, OGLUM10G13960, OGLUM10G13970, OGLUM10G13980, OGLUM10G14080, OGLUM10G14090, OGLUM10G14110, OGLUM10G14150, OGLUM10G14180, OGLUM10G14190, OGLUM10G14200, OGLUM10G14220, OGLUM10G14230, OGLUM10G14290, OGLUM10G14300, OGLUM10G14320, OGLUM10G14340, OGLUM10G14350, OGLUM10G14380, OGLUM10G14430, OGLUM10G14450, OGLUM10G14470, OGLUM10G14520, OGLUM10G14530,
OGLUM10G14550, OGLUM10G14590, OGLUM10G14620, OGLUM10G14710, OGLUM10G14720, OGLUM10G14730, OGLUM10G14740, OGLUM10G14760, OGLUM10G14780, OGLUM10G14790, OGLUM10G14800, OGLUM10G14810, OGLUM10G14840, OGLUM10G14850, OGLUM10G14860, OGLUM10G14870, OGLUM10G14880, OGLUM10G14890, OGLUM10G14910, OGLUM10G14920, OGLUM10G14930, OGLUM10G14940, OGLUM10G14950, OGLUM10G14960, OGLUM10G14980,
OGLUM10G15000, OGLUM10G15010, OGLUM10G15020, OGLUM10G15030, OGLUM10G15050, OGLUM10G15060, OGLUM10G15080, OGLUM10G15100, OGLUM10G15110, OGLUM10G15120, OGLUM10G15130, OGLUM10G15160, OGLUM10G15170, OGLUM10G15180, OGLUM10G15190, OGLUM10G15200, OGLUM10G15230, OGLUM10G15240, OGLUM10G15270, OGLUM10G15280, OGLUM10G15310, OGLUM10G15330, OGLUM10G15340, OGLUM10G15350, OGLUM10G15410,
OGLUM10G15430, OGLUM10G15440, OGLUM10G15450, OGLUM10G15490, OGLUM10G15500, OGLUM10G15520, OGLUM10G15530, OGLUM10G15570, OGLUM10G15580, OGLUM10G15590, OGLUM10G15600, OGLUM10G15610, OGLUM10G15620, OGLUM10G15640, OGLUM10G15650, OGLUM10G15670, OGLUM10G15700, OGLUM10G15710, OGLUM10G15730, OGLUM10G15750, OGLUM10G15790, OGLUM10G15800, OGLUM10G15810, OGLUM10G15830, OGLUM10G15840,
OGLUM10G15880, OGLUM10G15890, OGLUM10G15900, OGLUM10G15940, OGLUM10G15950, OGLUM10G15960, OGLUM10G15970, OGLUM10G15980, OGLUM10G16000, OGLUM10G16010, OGLUM10G16020, OGLUM10G16060, OGLUM10G16080, OGLUM10G16090, OGLUM10G16100, OGLUM10G16170, OGLUM10G16180, OGLUM10G16190, OGLUM10G16200, OGLUM10G16210, OGLUM10G16230, OGLUM10G16250, OGLUM10G16280, OGLUM10G16300, OGLUM10G16330,
OGLUM10G16380, OGLUM10G16470, OGLUM10G16580, OGLUM10G16650, OGLUM10G16660, OGLUM10G16670, OGLUM10G16680, OGLUM10G16730, OGLUM10G16740, OGLUM10G16750, OGLUM10G16780, OGLUM10G16790, OGLUM10G16860, OGLUM10G16890, OGLUM10G16900, OGLUM10G16940, OGLUM10G16950, OGLUM10G16970, OGLUM10G17040, OGLUM10G17070, OGLUM10G17080, OGLUM10G17200, OGLUM10G17230, OGLUM10G17250, OGLUM10G17260,
OGLUM10G17350, OGLUM10G17360, OGLUM10G17370, OGLUM10G17450, OGLUM10G17460, OGLUM10G17520, OGLUM10G17530, OGLUM10G17580, OGLUM10G17590, OGLUM10G17600, OGLUM10G17650, OGLUM10G17670, OGLUM10G17720, OGLUM10G17730, OGLUM10G17740, OGLUM10G17750, OGLUM10G17770, OGLUM10G17840, OGLUM10G17870, OGLUM10G17880, OGLUM10G17890, OGLUM10G17920, OGLUM10G17930, OGLUM10G17940, OGLUM10G17960,
OGLUM10G17990, OGLUM10G18000, OGLUM10G18010, OGLUM10G18040, OGLUM10G18070, OGLUM10G18080, OGLUM10G18090, OGLUM10G18100, OGLUM10G18120, OGLUM10G18130, OGLUM10G18160, OGLUM10G18180, OGLUM10G18210, OGLUM10G18230, OGLUM10G18240, OGLUM10G18300, OGLUM10G18320, OGLUM10G18350, OGLUM10G18370, OGLUM10G18410, OGLUM10G18430, OGLUM10G18460, OGLUM10G18470, OGLUM10G18510, OGLUM10G18520,
OGLUM10G18530, OGLUM10G18540, OGLUM10G18570, OGLUM10G18620, OGLUM10G18630, OGLUM10G18640, OGLUM10G18670, OGLUM10G18680, OGLUM10G18690, OGLUM10G18700, OGLUM10G18730, OGLUM10G18740, OGLUM10G18750, OGLUM10G18780, OGLUM10G18790, OGLUM10G18850, OGLUM10G18860, OGLUM10G18870, OGLUM10G18880, OGLUM10G18890, OGLUM10G18910, OGLUM10G18930, OGLUM10G18970, OGLUM10G18980, OGLUM10G19020,
OGLUM10G19040, OGLUM10G19080, OGLUM10G19090, OGLUM10G19110, OGLUM10G19130, OGLUM10G19170, OGLUM10G19190, OGLUM10G19340, OGLUM10G19370, OGLUM10G19390, OGLUM10G19430, OGLUM10G19440, OGLUM10G19450, OGLUM10G19490, OGLUM10G19500, OGLUM10G19540, OGLUM10G19590, OGLUM10G19660, OGLUM10G19670, OGLUM10G19680, OGLUM10G19690, OGLUM10G19710, OGLUM10G19780, OGLUM10G19800, OGLUM10G19810,
OGLUM10G19860, OGLUM10G19920, OGLUM10G19930, OGLUM10G19940, OGLUM10G19970, OGLUM10G20000, OGLUM11G00010, OGLUM11G00040, OGLUM11G00050, OGLUM11G00070, OGLUM11G00170, OGLUM11G00200, OGLUM11G00260, OGLUM11G00290, OGLUM11G00310, OGLUM11G00320, OGLUM11G00330, OGLUM11G00380, OGLUM11G00430, OGLUM11G00450, OGLUM11G00460, OGLUM11G00470, OGLUM11G00490, OGLUM11G00540, OGLUM11G00580,
OGLUM11G00620, OGLUM11G00640, OGLUM11G00650, OGLUM11G00690, OGLUM11G00720, OGLUM11G00770, OGLUM11G00790, OGLUM11G00800, OGLUM11G00840, OGLUM11G00900, OGLUM11G00910, OGLUM11G00970, OGLUM11G01020, OGLUM11G01030, OGLUM11G01060, OGLUM11G01120, OGLUM11G01200, OGLUM11G01230, OGLUM11G01260, OGLUM11G01280, OGLUM11G01390, OGLUM11G01400, OGLUM11G01410, OGLUM11G01420, OGLUM11G01430,
OGLUM11G01470, OGLUM11G01540, OGLUM11G01600, OGLUM11G01640, OGLUM11G01660, OGLUM11G01780, OGLUM11G01790, OGLUM11G01810, OGLUM11G01830, OGLUM11G01840, OGLUM11G01880, OGLUM11G01890, OGLUM11G01900, OGLUM11G01940, OGLUM11G01950, OGLUM11G01980, OGLUM11G02030, OGLUM11G02070, OGLUM11G02080, OGLUM11G02120, OGLUM11G02130, OGLUM11G02190, OGLUM11G02260, OGLUM11G02280, OGLUM11G02290,
OGLUM11G02350, OGLUM11G02480, OGLUM11G02520, OGLUM11G02540, OGLUM11G02570, OGLUM11G02590, OGLUM11G02610, OGLUM11G02670, OGLUM11G02690, OGLUM11G02750, OGLUM11G02760, OGLUM11G02790, OGLUM11G02800, OGLUM11G02820, OGLUM11G02830, OGLUM11G02860, OGLUM11G02880, OGLUM11G02900, OGLUM11G02910, OGLUM11G02920, OGLUM11G02960, OGLUM11G02970, OGLUM11G02980, OGLUM11G02990, OGLUM11G03010,
OGLUM11G03030, OGLUM11G03050, OGLUM11G03070, OGLUM11G03130, OGLUM11G03150, OGLUM11G03190, OGLUM11G03200, OGLUM11G03210, OGLUM11G03220, OGLUM11G03230, OGLUM11G03260, OGLUM11G03270, OGLUM11G03280, OGLUM11G03290, OGLUM11G03300, OGLUM11G03330, OGLUM11G03410, OGLUM11G03440, OGLUM11G03450, OGLUM11G03460, OGLUM11G03500, OGLUM11G03520, OGLUM11G03530, OGLUM11G03540, OGLUM11G03550,
OGLUM11G03560, OGLUM11G03570, OGLUM11G03600, OGLUM11G03610, OGLUM11G03660, OGLUM11G03700, OGLUM11G03720, OGLUM11G03730, OGLUM11G03750, OGLUM11G03760, OGLUM11G03770, OGLUM11G03860, OGLUM11G03900, OGLUM11G03920, OGLUM11G03930, OGLUM11G03950, OGLUM11G03960, OGLUM11G03970, OGLUM11G04040, OGLUM11G04050, OGLUM11G04070, OGLUM11G04080, OGLUM11G04110, OGLUM11G04140, OGLUM11G04170,
OGLUM11G04210, OGLUM11G04230, OGLUM11G04240, OGLUM11G04280, OGLUM11G04410, OGLUM11G04440, OGLUM11G04460, OGLUM11G04470, OGLUM11G04490, OGLUM11G04520, OGLUM11G04530, OGLUM11G04540, OGLUM11G04550, OGLUM11G04560, OGLUM11G04570, OGLUM11G04580, OGLUM11G04590, OGLUM11G04620, OGLUM11G04630, OGLUM11G04640, OGLUM11G04670, OGLUM11G04680, OGLUM11G04690, OGLUM11G04700, OGLUM11G04750,
OGLUM11G04800, OGLUM11G04820, OGLUM11G04830, OGLUM11G04900, OGLUM11G04910, OGLUM11G04980, OGLUM11G04990, OGLUM11G05030, OGLUM11G05050, OGLUM11G05060, OGLUM11G05070, OGLUM11G05080, OGLUM11G05140, OGLUM11G05150, OGLUM11G05170, OGLUM11G05230, OGLUM11G05240, OGLUM11G05250, OGLUM11G05280, OGLUM11G05300, OGLUM11G05330, OGLUM11G05340, OGLUM11G05430, OGLUM11G05440, OGLUM11G05480,
OGLUM11G05490, OGLUM11G05510, OGLUM11G05520, OGLUM11G05570, OGLUM11G05600, OGLUM11G05620, OGLUM11G05630, OGLUM11G05640, OGLUM11G05650, OGLUM11G05670, OGLUM11G05680, OGLUM11G05690, OGLUM11G05710, OGLUM11G05740, OGLUM11G05750, OGLUM11G05780, OGLUM11G05810, OGLUM11G05840, OGLUM11G05860, OGLUM11G05870, OGLUM11G05900, OGLUM11G06010, OGLUM11G06030, OGLUM11G06050, OGLUM11G06060,
OGLUM11G06100, OGLUM11G06110, OGLUM11G06120, OGLUM11G06170, OGLUM11G06200, OGLUM11G06220, OGLUM11G06290, OGLUM11G06370, OGLUM11G06380, OGLUM11G06390, OGLUM11G06410, OGLUM11G06420, OGLUM11G06430, OGLUM11G06480, OGLUM11G06520, OGLUM11G06530, OGLUM11G06550, OGLUM11G06560, OGLUM11G06590, OGLUM11G06660, OGLUM11G06680, OGLUM11G06710, OGLUM11G06750, OGLUM11G06770, OGLUM11G06780,
OGLUM11G06820, OGLUM11G06830, OGLUM11G06940, OGLUM11G06950, OGLUM11G06980, OGLUM11G07030, OGLUM11G07040, OGLUM11G07190, OGLUM11G07220, OGLUM11G07350, OGLUM11G07420, OGLUM11G07480, OGLUM11G07490, OGLUM11G07510, OGLUM11G07560, OGLUM11G07590, OGLUM11G07600, OGLUM11G07660, OGLUM11G07670, OGLUM11G07700, OGLUM11G07720, OGLUM11G07740, OGLUM11G07750, OGLUM11G07790, OGLUM11G07800,
OGLUM11G07810, OGLUM11G07890, OGLUM11G07910, OGLUM11G07920, OGLUM11G07930, OGLUM11G07990, OGLUM11G08010, OGLUM11G08020, OGLUM11G08040, OGLUM11G08090, OGLUM11G08100, OGLUM11G08110, OGLUM11G08180, OGLUM11G08200, OGLUM11G08210, OGLUM11G08230, OGLUM11G08310, OGLUM11G08320, OGLUM11G08330, OGLUM11G08340, OGLUM11G08350, OGLUM11G08430, OGLUM11G08440, OGLUM11G08500, OGLUM11G08550,
OGLUM11G08560, OGLUM11G08580, OGLUM11G08600, OGLUM11G08640, OGLUM11G08720, OGLUM11G08730, OGLUM11G08760, OGLUM11G08770, OGLUM11G08790, OGLUM11G08800, OGLUM11G08810, OGLUM11G08820, OGLUM11G08840, OGLUM11G08860, OGLUM11G08880, OGLUM11G08930, OGLUM11G08980, OGLUM11G09020, OGLUM11G09040, OGLUM11G09090, OGLUM11G09100, OGLUM11G09130, OGLUM11G09180, OGLUM11G09200, OGLUM11G09210,
OGLUM11G09250, OGLUM11G09280, OGLUM11G09290, OGLUM11G09310, OGLUM11G09390, OGLUM11G09520, OGLUM11G09560, OGLUM11G09570, OGLUM11G09580, OGLUM11G09600, OGLUM11G09620, OGLUM11G09710, OGLUM11G09720, OGLUM11G09860, OGLUM11G09900, OGLUM11G09910, OGLUM11G09920, OGLUM11G09960, OGLUM11G09980, OGLUM11G10050, OGLUM11G10090, OGLUM11G10100, OGLUM11G10110, OGLUM11G10170, OGLUM11G10180,
OGLUM11G10190, OGLUM11G10210, OGLUM11G10250, OGLUM11G10260, OGLUM11G10280, OGLUM11G10290, OGLUM11G10310, OGLUM11G10340, OGLUM11G10370, OGLUM11G10420, OGLUM11G10470, OGLUM11G10480, OGLUM11G10510, OGLUM11G10520, OGLUM11G10550, OGLUM11G10620, OGLUM11G10690, OGLUM11G10710, OGLUM11G10730, OGLUM11G10740, OGLUM11G10880, OGLUM11G10890, OGLUM11G10960, OGLUM11G11020, OGLUM11G11030,
OGLUM11G11040, OGLUM11G11050, OGLUM11G11060, OGLUM11G11090, OGLUM11G11100, OGLUM11G11150, OGLUM11G11240, OGLUM11G11330, OGLUM11G11380, OGLUM11G11450, OGLUM11G11480, OGLUM11G11500, OGLUM11G11520, OGLUM11G11590, OGLUM11G11610, OGLUM11G11630, OGLUM11G11650, OGLUM11G11740, OGLUM11G11750, OGLUM11G11760, OGLUM11G11780, OGLUM11G11830, OGLUM11G11840, OGLUM11G11870, OGLUM11G11990,
OGLUM11G12000, OGLUM11G12080, OGLUM11G12090, OGLUM11G12110, OGLUM11G12120, OGLUM11G12180, OGLUM11G12190, OGLUM11G12340, OGLUM11G12350, OGLUM11G12370, OGLUM11G12380, OGLUM11G12390, OGLUM11G12420, OGLUM11G12430, OGLUM11G12470, OGLUM11G12480, OGLUM11G12490, OGLUM11G12550, OGLUM11G12570, OGLUM11G12580, OGLUM11G12590, OGLUM11G12600, OGLUM11G12640, OGLUM11G12650, OGLUM11G12670,
OGLUM11G12700, OGLUM11G12710, OGLUM11G12740, OGLUM11G12760, OGLUM11G12770, OGLUM11G12780, OGLUM11G12790, OGLUM11G12810, OGLUM11G12830, OGLUM11G12860, OGLUM11G12950, OGLUM11G12960, OGLUM11G12980, OGLUM11G13010, OGLUM11G13060, OGLUM11G13090, OGLUM11G13100, OGLUM11G13120, OGLUM11G13130, OGLUM11G13170, OGLUM11G13190, OGLUM11G13200, OGLUM11G13210, OGLUM11G13220, OGLUM11G13230,
OGLUM11G13240, OGLUM11G13250, OGLUM11G13260, OGLUM11G13280, OGLUM11G13290, OGLUM11G13310, OGLUM11G13320, OGLUM11G13340, OGLUM11G13360, OGLUM11G13370, OGLUM11G13390, OGLUM11G13410, OGLUM11G13420, OGLUM11G13690, OGLUM11G13700, OGLUM11G13730, OGLUM11G13780, OGLUM11G13790, OGLUM11G13800, OGLUM11G13830, OGLUM11G13840, OGLUM11G13860, OGLUM11G13990, OGLUM11G14010, OGLUM11G14040,
OGLUM11G14080, OGLUM11G14100, OGLUM11G14110, OGLUM11G14150, OGLUM11G14170, OGLUM11G14250, OGLUM11G14260, OGLUM11G14270, OGLUM11G14320, OGLUM11G14340, OGLUM11G14360, OGLUM11G14390, OGLUM11G14420, OGLUM11G14450, OGLUM11G14480, OGLUM11G14490, OGLUM11G14500, OGLUM11G14540, OGLUM11G14550, OGLUM11G14570, OGLUM11G14640, OGLUM11G14680, OGLUM11G14690, OGLUM11G14710, OGLUM11G14740,
OGLUM11G14790, OGLUM11G14800, OGLUM11G14830, OGLUM11G14860, OGLUM11G14890, OGLUM11G14900, OGLUM11G14940, OGLUM11G14960, OGLUM11G14970, OGLUM11G14980, OGLUM11G15000, OGLUM11G15030, OGLUM11G15060, OGLUM11G15080, OGLUM11G15150, OGLUM11G15210, OGLUM11G15230, OGLUM11G15260, OGLUM11G15290, OGLUM11G15300, OGLUM11G15330, OGLUM11G15340, OGLUM11G15360, OGLUM11G15390, OGLUM11G15410,
OGLUM11G15420, OGLUM11G15430, OGLUM11G15440, OGLUM11G15460, OGLUM11G15480, OGLUM11G15490, OGLUM11G15510, OGLUM11G15520, OGLUM11G15540, OGLUM11G15550, OGLUM11G15600, OGLUM11G15630, OGLUM11G15640, OGLUM11G15650, OGLUM11G15660, OGLUM11G15670, OGLUM11G15740, OGLUM11G15750, OGLUM11G15760, OGLUM11G15780, OGLUM11G15810, OGLUM11G15830, OGLUM11G15840, OGLUM11G15850, OGLUM11G15910,
OGLUM11G15920, OGLUM11G15930, OGLUM11G15950, OGLUM11G15960, OGLUM11G15970, OGLUM11G15990, OGLUM11G16000, OGLUM11G16010, OGLUM11G16020, OGLUM11G16030, OGLUM11G16040, OGLUM11G16050, OGLUM11G16090, OGLUM11G16120, OGLUM11G16150, OGLUM11G16160, OGLUM11G16250, OGLUM11G16330, OGLUM11G16350, OGLUM11G16470, OGLUM11G16490, OGLUM11G16520, OGLUM11G16560, OGLUM11G16570, OGLUM11G16610,
OGLUM11G16740, OGLUM11G16770, OGLUM11G16790, OGLUM11G16840, OGLUM11G16850, OGLUM11G16860, OGLUM11G16880, OGLUM11G16900, OGLUM11G16910, OGLUM11G16930, OGLUM11G16990, OGLUM11G17050, OGLUM11G17060, OGLUM11G17070, OGLUM11G17080, OGLUM11G17090, OGLUM11G17190, OGLUM11G17200, OGLUM11G17230, OGLUM11G17240, OGLUM11G17260, OGLUM11G17290, OGLUM11G17310, OGLUM11G17320, OGLUM11G17330,
OGLUM11G17340, OGLUM11G17350, OGLUM11G17430, OGLUM11G17450, OGLUM11G17460, OGLUM11G17490, OGLUM11G17510, OGLUM11G17540, OGLUM11G17560, OGLUM11G17580, OGLUM11G17630, OGLUM11G17640, OGLUM11G17650, OGLUM11G17690, OGLUM11G17740, OGLUM11G17770, OGLUM11G17800, OGLUM11G17810, OGLUM11G17830, OGLUM11G17840, OGLUM11G17860, OGLUM11G17870, OGLUM11G17890, OGLUM11G17980, OGLUM11G18000,
OGLUM11G18050, OGLUM11G18060, OGLUM11G18110, OGLUM11G18120, OGLUM11G18150, OGLUM11G18170, OGLUM11G18180, OGLUM11G18240, OGLUM11G18250, OGLUM11G18270, OGLUM11G18280, OGLUM11G18310, OGLUM11G18350, OGLUM11G18420, OGLUM11G18530, OGLUM11G18540, OGLUM11G18580, OGLUM11G18590, OGLUM11G18600, OGLUM11G18610, OGLUM11G18630, OGLUM11G18640, OGLUM11G18650, OGLUM11G18660, OGLUM11G18690,
OGLUM11G18700, OGLUM11G18730, OGLUM11G18770, OGLUM11G18790, OGLUM11G18870, OGLUM11G18900, OGLUM11G18950, OGLUM11G18960, OGLUM11G18970, OGLUM11G18980, OGLUM11G19040, OGLUM11G19050, OGLUM11G19080, OGLUM11G19110, OGLUM11G19140, OGLUM11G19160, OGLUM11G19220, OGLUM11G19240, OGLUM11G19290, OGLUM11G19310, OGLUM11G19350, OGLUM11G19410, OGLUM11G19460, OGLUM11G19480, OGLUM11G19490,
OGLUM11G19530, OGLUM11G19570, OGLUM11G19580, OGLUM11G19590, OGLUM11G19600, OGLUM11G19610, OGLUM11G19640, OGLUM11G19650, OGLUM11G19660, OGLUM11G19670, OGLUM11G19680, OGLUM11G19720, OGLUM11G19730, OGLUM11G19860, OGLUM11G19870, OGLUM11G19890, OGLUM11G19900, OGLUM11G19910, OGLUM11G19930, OGLUM11G20030, OGLUM11G20070, OGLUM11G20080, OGLUM11G20130, OGLUM11G20140, OGLUM11G20190,
OGLUM11G20210, OGLUM11G20250, OGLUM11G20260, OGLUM11G20280, OGLUM11G20320, OGLUM11G20350, OGLUM11G20360, OGLUM11G20420, OGLUM11G20430, OGLUM11G20450, OGLUM11G20460, OGLUM11G20470, OGLUM11G20500, OGLUM11G20550, OGLUM11G20560, OGLUM11G20570, OGLUM11G20630, OGLUM11G20640, OGLUM11G20650, OGLUM11G20720, OGLUM11G20830, OGLUM11G20840, OGLUM11G21020, OGLUM11G21030, OGLUM11G21040,
OGLUM11G21070, OGLUM11G21100, OGLUM11G21120, OGLUM11G21140, OGLUM11G21220, OGLUM11G21240, OGLUM11G21260, OGLUM11G21270, OGLUM11G21290, OGLUM11G21350, OGLUM11G21360, OGLUM11G21440, OGLUM11G21460, OGLUM11G21510, OGLUM11G21520, OGLUM11G21560, OGLUM11G21570, OGLUM11G21590, OGLUM11G21630, OGLUM11G21650, OGLUM11G21690, OGLUM11G21700, OGLUM11G21730, OGLUM11G21740, OGLUM11G21780,
OGLUM11G21860, OGLUM11G21950, OGLUM11G21960, OGLUM11G21980, OGLUM11G22040, OGLUM11G22060, OGLUM11G22080, OGLUM11G22090, OGLUM11G22110, OGLUM11G22120, OGLUM11G22130, OGLUM11G22140, OGLUM11G22160, OGLUM11G22170, OGLUM11G22190, OGLUM11G22200, OGLUM11G22310, OGLUM11G22370, OGLUM11G22390, OGLUM11G22490, OGLUM11G22530, OGLUM11G22590, OGLUM11G22600, OGLUM11G22650, OGLUM11G22670,
OGLUM11G22680, OGLUM11G22700, OGLUM11G22760, OGLUM11G22790, OGLUM11G22800, OGLUM11G22820, OGLUM11G22830, OGLUM11G22840, OGLUM11G22910, OGLUM11G22940, OGLUM11G22960, OGLUM11G22970, OGLUM11G23000, OGLUM11G23050, OGLUM12G00020, OGLUM12G00030, OGLUM12G00050, OGLUM12G00060, OGLUM12G00070, OGLUM12G00190, OGLUM12G00280, OGLUM12G00290, OGLUM12G00320, OGLUM12G00350, OGLUM12G00380,
OGLUM12G00400, OGLUM12G00450, OGLUM12G00460, OGLUM12G00480, OGLUM12G00500, OGLUM12G00520, OGLUM12G00590, OGLUM12G00610, OGLUM12G00620, OGLUM12G00640, OGLUM12G00650, OGLUM12G00690, OGLUM12G00760, OGLUM12G00770, OGLUM12G00790, OGLUM12G00800, OGLUM12G00810, OGLUM12G00830, OGLUM12G00850, OGLUM12G00870, OGLUM12G00880, OGLUM12G00890, OGLUM12G00900, OGLUM12G00970, OGLUM12G01040,
OGLUM12G01160, OGLUM12G01170, OGLUM12G01230, OGLUM12G01410, OGLUM12G01420, OGLUM12G01440, OGLUM12G01460, OGLUM12G01470, OGLUM12G01480, OGLUM12G01500, OGLUM12G01540, OGLUM12G01580, OGLUM12G01600, OGLUM12G01620, OGLUM12G01640, OGLUM12G01650, OGLUM12G01680, OGLUM12G01700, OGLUM12G01810, OGLUM12G01840, OGLUM12G01860, OGLUM12G01920, OGLUM12G01930, OGLUM12G01940, OGLUM12G01980,
OGLUM12G02000, OGLUM12G02010, OGLUM12G02020, OGLUM12G02080, OGLUM12G02140, OGLUM12G02200, OGLUM12G02220, OGLUM12G02310, OGLUM12G02380, OGLUM12G02460, OGLUM12G02510, OGLUM12G02560, OGLUM12G02580, OGLUM12G02620, OGLUM12G02630, OGLUM12G02660, OGLUM12G02680, OGLUM12G02710, OGLUM12G02790, OGLUM12G02800, OGLUM12G02830, OGLUM12G02870, OGLUM12G02880, OGLUM12G02910, OGLUM12G03000,
OGLUM12G03050, OGLUM12G03070, OGLUM12G03090, OGLUM12G03110, OGLUM12G03120, OGLUM12G03140, OGLUM12G03180, OGLUM12G03190, OGLUM12G03240, OGLUM12G03350, OGLUM12G03380, OGLUM12G03430, OGLUM12G03470, OGLUM12G03490, OGLUM12G03510, OGLUM12G03520, OGLUM12G03530, OGLUM12G03560, OGLUM12G03570, OGLUM12G03590, OGLUM12G03610, OGLUM12G03620, OGLUM12G03630, OGLUM12G03640, OGLUM12G03660,
OGLUM12G03670, OGLUM12G03680, OGLUM12G03690, OGLUM12G03710, OGLUM12G03720, OGLUM12G03760, OGLUM12G03770, OGLUM12G03800, OGLUM12G03860, OGLUM12G03880, OGLUM12G03910, OGLUM12G03970, OGLUM12G03980, OGLUM12G04010, OGLUM12G04050, OGLUM12G04090, OGLUM12G04100, OGLUM12G04110, OGLUM12G04120, OGLUM12G04140, OGLUM12G04190, OGLUM12G04210, OGLUM12G04220, OGLUM12G04230, OGLUM12G04260,
OGLUM12G04270, OGLUM12G04280, OGLUM12G04290, OGLUM12G04300, OGLUM12G04320, OGLUM12G04340, OGLUM12G04350, OGLUM12G04370, OGLUM12G04410, OGLUM12G04450, OGLUM12G04460, OGLUM12G04470, OGLUM12G04500, OGLUM12G04510, OGLUM12G04520, OGLUM12G04570, OGLUM12G04630, OGLUM12G04640, OGLUM12G04650, OGLUM12G04700, OGLUM12G04710, OGLUM12G04730, OGLUM12G04810, OGLUM12G04830, OGLUM12G04840,
OGLUM12G04850, OGLUM12G04870, OGLUM12G04890, OGLUM12G04960, OGLUM12G04970, OGLUM12G05000, OGLUM12G05010, OGLUM12G05130, OGLUM12G05140, OGLUM12G05150, OGLUM12G05190, OGLUM12G05210, OGLUM12G05250, OGLUM12G05260, OGLUM12G05270, OGLUM12G05280, OGLUM12G05300, OGLUM12G05350, OGLUM12G05400, OGLUM12G05450, OGLUM12G05460, OGLUM12G05480, OGLUM12G05500, OGLUM12G05510, OGLUM12G05520,
OGLUM12G05570, OGLUM12G05610, OGLUM12G05650, OGLUM12G05660, OGLUM12G05670, OGLUM12G05690, OGLUM12G05700, OGLUM12G05720, OGLUM12G05770, OGLUM12G05790, OGLUM12G05800, OGLUM12G05880, OGLUM12G05890, OGLUM12G05900, OGLUM12G05910, OGLUM12G05970, OGLUM12G06030, OGLUM12G06040, OGLUM12G06070, OGLUM12G06100, OGLUM12G06110, OGLUM12G06160, OGLUM12G06190, OGLUM12G06200, OGLUM12G06210,
OGLUM12G06290, OGLUM12G06310, OGLUM12G06340, OGLUM12G06370, OGLUM12G06410, OGLUM12G06450, OGLUM12G06480, OGLUM12G06500, OGLUM12G06510, OGLUM12G06530, OGLUM12G06580, OGLUM12G06590, OGLUM12G06600, OGLUM12G06610, OGLUM12G06630, OGLUM12G06640, OGLUM12G06670, OGLUM12G06680, OGLUM12G06690, OGLUM12G06720, OGLUM12G06840, OGLUM12G06860, OGLUM12G06910, OGLUM12G06960, OGLUM12G06980,
OGLUM12G07000, OGLUM12G07030, OGLUM12G07070, OGLUM12G07080, OGLUM12G07120, OGLUM12G07190, OGLUM12G07270, OGLUM12G07320, OGLUM12G07330, OGLUM12G07440, OGLUM12G07450, OGLUM12G07480, OGLUM12G07530, OGLUM12G07540, OGLUM12G07560, OGLUM12G07580, OGLUM12G07640, OGLUM12G07650, OGLUM12G07680, OGLUM12G07700, OGLUM12G07730, OGLUM12G07770, OGLUM12G07840, OGLUM12G07890, OGLUM12G07900,
OGLUM12G07910, OGLUM12G07970, OGLUM12G07980, OGLUM12G08000, OGLUM12G08020, OGLUM12G08040, OGLUM12G08060, OGLUM12G08100, OGLUM12G08140, OGLUM12G08220, OGLUM12G08230, OGLUM12G08250, OGLUM12G08390, OGLUM12G08430, OGLUM12G08440, OGLUM12G08460, OGLUM12G08490, OGLUM12G08510, OGLUM12G08520, OGLUM12G08530, OGLUM12G08540, OGLUM12G08590, OGLUM12G08600, OGLUM12G08620, OGLUM12G08630,
OGLUM12G08790, OGLUM12G08810, OGLUM12G08840, OGLUM12G08850, OGLUM12G08870, OGLUM12G08920, OGLUM12G08980, OGLUM12G09040, OGLUM12G09060, OGLUM12G09070, OGLUM12G09140, OGLUM12G09150, OGLUM12G09230, OGLUM12G09240, OGLUM12G09250, OGLUM12G09270, OGLUM12G09280, OGLUM12G09300, OGLUM12G09320, OGLUM12G09330, OGLUM12G09340, OGLUM12G09350, OGLUM12G09370, OGLUM12G09390, OGLUM12G09440,
OGLUM12G09520, OGLUM12G09600, OGLUM12G09620, OGLUM12G09650, OGLUM12G09670, OGLUM12G09690, OGLUM12G09700, OGLUM12G09720, OGLUM12G09750, OGLUM12G09790, OGLUM12G09810, OGLUM12G09820, OGLUM12G09840, OGLUM12G09870, OGLUM12G09880, OGLUM12G09940, OGLUM12G09970, OGLUM12G10010, OGLUM12G10090, OGLUM12G10100, OGLUM12G10110, OGLUM12G10130, OGLUM12G10140, OGLUM12G10150, OGLUM12G10160,
OGLUM12G10180, OGLUM12G10190, OGLUM12G10240, OGLUM12G10250, OGLUM12G10270, OGLUM12G10330, OGLUM12G10350, OGLUM12G10380, OGLUM12G10420, OGLUM12G10430, OGLUM12G10450, OGLUM12G10470, OGLUM12G10490, OGLUM12G10510, OGLUM12G10540, OGLUM12G10560, OGLUM12G10590, OGLUM12G10620, OGLUM12G10660, OGLUM12G10680, OGLUM12G10690, OGLUM12G10700, OGLUM12G10820, OGLUM12G10920, OGLUM12G10950,
OGLUM12G11000, OGLUM12G11210, OGLUM12G11220, OGLUM12G11230, OGLUM12G11250, OGLUM12G11270, OGLUM12G11280, OGLUM12G11310, OGLUM12G11360, OGLUM12G11380, OGLUM12G11430, OGLUM12G11450, OGLUM12G11470, OGLUM12G11510, OGLUM12G11560, OGLUM12G11580, OGLUM12G11600, OGLUM12G11620, OGLUM12G11640, OGLUM12G11650, OGLUM12G11740, OGLUM12G11810, OGLUM12G11830, OGLUM12G11870, OGLUM12G11940,
OGLUM12G11990, OGLUM12G12050, OGLUM12G12070, OGLUM12G12090, OGLUM12G12160, OGLUM12G12210, OGLUM12G12220, OGLUM12G12260, OGLUM12G12300, OGLUM12G12310, OGLUM12G12340, OGLUM12G12420, OGLUM12G12440, OGLUM12G12450, OGLUM12G12460, OGLUM12G12470, OGLUM12G12480, OGLUM12G12490, OGLUM12G12500, OGLUM12G12510, OGLUM12G12540, OGLUM12G12590, OGLUM12G12600, OGLUM12G12610, OGLUM12G12650,
OGLUM12G12660, OGLUM12G12670, OGLUM12G12680, OGLUM12G12690, OGLUM12G12870, OGLUM12G12880, OGLUM12G12890, OGLUM12G12900, OGLUM12G12980, OGLUM12G12990, OGLUM12G13000, OGLUM12G13080, OGLUM12G13100, OGLUM12G13110, OGLUM12G13160, OGLUM12G13210, OGLUM12G13230, OGLUM12G13240, OGLUM12G13250, OGLUM12G13290, OGLUM12G13310, OGLUM12G13320, OGLUM12G13350, OGLUM12G13420, OGLUM12G13440,
OGLUM12G13470, OGLUM12G13490, OGLUM12G13520, OGLUM12G13560, OGLUM12G13700, OGLUM12G13710, OGLUM12G13720, OGLUM12G13770, OGLUM12G13780, OGLUM12G13790, OGLUM12G13810, OGLUM12G13830, OGLUM12G13840, OGLUM12G13880, OGLUM12G13930, OGLUM12G13940, OGLUM12G14000, OGLUM12G14010, OGLUM12G14050, OGLUM12G14060, OGLUM12G14080, OGLUM12G14100, OGLUM12G14110, OGLUM12G14140, OGLUM12G14180,
OGLUM12G14250, OGLUM12G14280, OGLUM12G14290, OGLUM12G14300, OGLUM12G14310, OGLUM12G14320, OGLUM12G14360, OGLUM12G14370, OGLUM12G14400, OGLUM12G14430, OGLUM12G14460, OGLUM12G14510, OGLUM12G14560, OGLUM12G14600, OGLUM12G14630, OGLUM12G14640, OGLUM12G14720, OGLUM12G14740, OGLUM12G14750, OGLUM12G14760, OGLUM12G14770, OGLUM12G14780, OGLUM12G14810, OGLUM12G14840, OGLUM12G14850,
OGLUM12G14910, OGLUM12G14920, OGLUM12G14950, OGLUM12G14980, OGLUM12G14990, OGLUM12G15000, OGLUM12G15020, OGLUM12G15030, OGLUM12G15070, OGLUM12G15080, OGLUM12G15090, OGLUM12G15110, OGLUM12G15130, OGLUM12G15200, OGLUM12G15210, OGLUM12G15220, OGLUM12G15240, OGLUM12G15310, OGLUM12G15330, OGLUM12G15350, OGLUM12G15360, OGLUM12G15400, OGLUM12G15410, OGLUM12G15480, OGLUM12G15530,
OGLUM12G15580, OGLUM12G15590, OGLUM12G15600, OGLUM12G15610, OGLUM12G15620, OGLUM12G15660, OGLUM12G15670, OGLUM12G15680, OGLUM12G15700, OGLUM12G15710, OGLUM12G15730, OGLUM12G15760, OGLUM12G15790, OGLUM12G15800, OGLUM12G15820, OGLUM12G15860, OGLUM12G15870, OGLUM12G15880, OGLUM12G15910, OGLUM12G15920, OGLUM12G15930, OGLUM12G15940, OGLUM12G15960, OGLUM12G15970, OGLUM12G15990,
OGLUM12G16000, OGLUM12G16040, OGLUM12G16100, OGLUM12G16110, OGLUM12G16140, OGLUM12G16150, OGLUM12G16180, OGLUM12G16230, OGLUM12G16260, OGLUM12G16300, OGLUM12G16310, OGLUM12G16320, OGLUM12G16360, OGLUM12G16370, OGLUM12G16380, OGLUM12G16390, OGLUM12G16400, OGLUM12G16410, OGLUM12G16420, OGLUM12G16430, OGLUM12G16450, OGLUM12G16460, OGLUM12G16480, OGLUM12G16500, OGLUM12G16540,
OGLUM12G16550, OGLUM12G16560, OGLUM12G16570, OGLUM12G16580, OGLUM12G16600, OGLUM12G16610, OGLUM12G16700, OGLUM12G16730, OGLUM12G16740, OGLUM12G16760, OGLUM12G16800, OGLUM12G16810, OGLUM12G16850, OGLUM12G16880, OGLUM12G16890, OGLUM12G16900, OGLUM12G16910, OGLUM12G16970, OGLUM12G16980, OGLUM12G16990, OGLUM12G17040, OGLUM12G17050, OGLUM12G17060, OGLUM12G17070, OGLUM12G17080,
OGLUM12G17090, OGLUM12G17100, OGLUM12G17110, OGLUM12G17120, OGLUM12G17130, OGLUM12G17160, OGLUM12G17180, OGLUM12G17220, OGLUM12G17260, OGLUM12G17280, OGLUM12G17300, OGLUM12G17340, OGLUM12G17350, OGLUM12G17370, OGLUM12G17380, OGLUM12G17430, OGLUM12G17460, OGLUM12G17480, OGLUM12G17490, OGLUM12G17540, OGLUM12G17580, OGLUM12G17600, OGLUM12G17610, OGLUM12G17620, OGLUM12G17630,
OGLUM12G17640, OGLUM12G17660, OGLUM12G17690, OGLUM12G17700, OGLUM12G17710, OGLUM12G17730, OGLUM12G17740, OGLUM12G17790, OGLUM12G17800, OGLUM12G17810, OGLUM12G17860, OGLUM12G17870, OGLUM12G17880, OGLUM12G17940, OGLUM12G17950, OGLUM12G17960, OGLUM12G17980, OGLUM12G17990, OGLUM12G18010, OGLUM12G18120, OGLUM12G18130, OGLUM12G18140, OGLUM12G18170, OGLUM12G18210, OGLUM12G18220,
OGLUM12G18230, OGLUM12G18250, OGLUM12G18290, OGLUM12G18330, OGLUM12G18340, OGLUM12G18370, OGLUM12G18390, OGLUM12G18400, OGLUM12G18420, OGLUM12G18460, OGLUM12G18520, OGLUM12G18550, OGLUM12G18580, OGLUM12G18590, OGLUM12G18630, OGLUM12G18700, OGLUM12G18710, OGLUM12G18730, OGLUM12G18740, OGLUM12G18750, OGLUM12G18780, OGLUM12G18870, OGLUM12G18970, OGLUM12G18980, OGLUM12G18990,
OGLUM12G19000, OGLUM12G19070, OGLUM12G19100, OGLUM12G19140, OGLUM12G19150, OGLUM12G19170, OGLUM12G19200, OGLUM12G19210, OGLUM12G19230, OGLUM12G19240, OGLUM12G19250, OGLUM12G19260, OGLUM12G19270, OGLUM12G19280, OGLUM12G19290, OGLUM12G19300, OGLUM12G19370, OGLUM12G19380, OGLUM12G19410, OGLUM12G19440, OGLUM12G19450, OGLUM12G19460, OGLUM12G19480, OGLUM12G19510, OGLUM12G19530,
OGLUM12G19540, OGLUM12G19550, OGLUM12G19560, OGLUM12G19570, OGLUM12G19580, OGLUM12G19590, OGLUM12G19600, OGLUM12G19630, OGLUM12G19670, OGLUM12G19750, OGLUM12G19770, OGLUM12G19780, OGLUM12G19850, OGLUM12G19870, OGLUM12G19880, OGLUM12G19900, OGLUM12G19920, OGLUM12G19930, OGLUM12G19940, OGLUM12G19950, OGLUM12G19960, OGLUM12G20000, OGLUM12G20040, OGLUM12G20060, OGLUM12G20070,
OGLUM12G20080, OGLUM12G20090, OGLUM12G20100, OGLUM12G20120, OGLUM12G20130, OGLUM12G20190, OGLUM12G20200, OGLUM12G20220, OGLUM12G20250, OGLUM12G20260, OGLUM12G20270, OGLUM12G20280, OGLUM12G20300, OGLUM12G20310, OGLUM12G20330, OGLUM12G20340, OGLUM12G20410, OGLUM12G20420, OGLUM12G20450, OGLUM12G20460, OGLUM12G20480, OGLUM12G20490, OGLUM12G20500, OGLUM12G20510, OGLUM12G20520,
OGLUM12G20530, OGLUM12G20540, OGLUM12G20550, OGLUM12G20560, OGLUM12G20580, OGLUM12G20610, OGLUM12G20620, OGLUM12G20650, OGLUM12G20660, OGLUM12G20670, OGLUM12G20700, OGLUM12G20710, OGLUM12G20760, OGLUM12G20810, OGLUM12G20820, OGLUM12G20830, OGLUM12G20880, OGLUM12G20890, OGLUM12G20900, OGLUM12G20950, OGLUM12G20960, OGLUM12G20970, OGLUM12G20980, OGLUM12G20990, OGLUM12G21020,
OGLUM12G21040, OGLUM12G21050, OGLUM12G21060, OGLUM12G21070, OGLUM12G21100, OGLUM12G21120, OGLUM12G21140, OGLUM12G21150, OGLUM12G21160, OGLUM12G21300, OGLUM12G21320, OGLUM12G21330, OGLUM12G21340, OGLUM12G21420, OGLUM12G21430, OGLUM12G21440, OGLUM12G21460, OGLUM12G21470, OGLUM12G21490, OGLUM12G21520, OGLUM12G21530, OGLUM12G21540, OGLUM12G21610, OGLUM12G21630, OGLUM12G21640,
OGLUM12G21690, OGLUM12G21770, OGLUM12G21800, OGLUM12G21810, OGLUM12G21820, OGLUM12G21830, OGLUM12G21910, OGLUM12G21930, OGLUM12G21940, OGLUM12G21950, OGLUM12G22040, OGLUM12G22090, OGLUM12G22100, OGLUM12G22110
